Path2Models BMID000000142066: Biosynthesis of ansamycins
Organism: Naumovozyma dairenensis (strain ATCC 10597 / BCRC 20456 / CBS 421 / NBRC 0211 / NRRL Y-12639)
1 reaction and 2 genes.
The model assigns no subsystems; reactions are grouped by the KEGG pathway of their KEGG reaction, so a group may be only a fragment of its pathway. Arrows are two-way because the pipeline did not curate directions.

1. sedoheptulose-7-phosphate:D-glyceraldehyde-3-phosphate glycolaldehydetransferase (MNXR60191_i), EC 2.2.1.-, 2.2.1.1
   sedoheptulose 7-phosphate(2-) + 1-deoxy-1-imino-D-erythrose 4-phosphate <=> 3-amino-3-deoxy-D-fructose 6-phosphate + D-ribose 5-phosphate  (intracellular)
   Genes: TKL1 or TKL2